Ampd3
Organism: Mus musculus (translated from human by orthology)
Evidence: text mining, prediction, high-throughput screens or automatic expansion of pathway diagrams; not curated as such by hand
Identifier: O08739
Protein name: AMP deaminase 3

Text-mined or predicted regulation:
- Transcription factors without a cited paper, each regulates transcription of Ampd3: Arid3a, Ascl1, Atf1, Atf2, Atf3, Atf7, Bach1, Bach2, Batf, Bcl6, Bhlhe40, Brf2, Cdx2, Cebpd, Clock, Creb1, Crem, E2f6, E2f7, Ebf1, Elf1, Eomes, Epas1, Erg, Esrra, Fli1, Fosl2, Foxk2, Foxo1, Gabpa, Gm28047, Grhl2, Irf1, Irf2, Irf4, Jun, Jund, Klf4, Klf6, Lyl1, Maf, Mafb, Maff, Mafg, Mafk, Maz, Mef2a, Mef2c, Meis1, Meis2, Mitf, Mxi1, Myb, Myod1, Neurod1, Nfe2, Nfe2l2, Nfic, Nr1h2, Nr1h3, Nr3c1, Pax5, Pbx2, Pdx1, Pgr, Pknox1, Pou5f1, Prox1, Rara, Rela, Rfx5, Rxra, Smad1, Smad3, Smad4, Snai2, Sox11, Sox6, Sox9, Sp1, Spib, Srf, Stat5a, Stat5b, Tbp, Tbx21, Tcf12, Tcf7l2, Tead4, Terf1, Tfap4, Tp53, Tp63, Usf2, Vdr, Yy1, Zc3h8, Zeb1, Zeb2, Zfp384, Zhx1, Zhx2, Znf143, Znf207, Znf24, Znf318, Zzz3 [ReMap, DoRothEA confidence D]; Bcl11a, Foxm1, Runx2, Runx3 [ARACNe-GTEx, ReMap, DoRothEA confidence C]; Cebpa, Ctcf, Ets1, Fos, Foxp1, Gata2, Hnf4a, Prdm14, Stat1 [PAZAR, ReMap, DoRothEA confidence B]; Cebpb, Max, Usf1 [ENCODE-distal, ReMap, DoRothEA confidence D]; E2f2 [RegNetwork, TRED, DoRothEA confidence D]; Egr1, Esr1, Foxa1, Gata3, Sox2, Tfap2c [PAZAR, DoRothEA confidence D]; Fosl1 [HOCOMOCO, JASPAR, ReMap, DoRothEA confidence C]; Gata1, Nfkb1 [ENCODE-proximal, ReMap, DoRothEA confidence D]; Junb, Nr2f2, Rbpj [JASPAR, ReMap, DoRothEA confidence C]; Nfya, Nfyb [ENCODE-distal]; Nr4a1, Tcf3 [HOCOMOCO, ReMap, DoRothEA confidence C]; Runx1, Spi1 [ARACNe-GTEx, PAZAR, ReMap, DoRothEA confidence B]; Tal1 [ENCODE-distal, PAZAR, ReMap, DoRothEA confidence B]